Reactions with no subsystem in unclassified Desulfovibrio (metagenomic species pangenome msp_1387) (part 2 of 2)
Subsystem of Gut microbiome atlas model msp_1387, a genome-scale metabolic model of unclassified Desulfovibrio (metagenomic species pangenome msp_1387). It holds 310 reactions.

145. Aldehyde:NAD+ oxidoreductase (rxn05853), EC 1.2.1.3
   H2O + NAD + RCHO => NADH + Carboxylic acid + 2 H+  (cytosol)

146. Secondary_alcohol:NAD+ oxidoreductase (rxn05872), EC 1.1.1.1
   NADH + H+ + Ketone => NAD + Secondary alcohol  (cytosol)

147. Orthophosphoric-monoester phosphohydrolase (alkaline optimum) (rxn05874), EC 3.1.3.1, 3.1.3.2
   H2O + Phosphate monoester => Phosphate + Alcohol + H+  (cytosol)

148. Dethiobiotin:sulfur sulfurtransferase (rxn05927), EC 2.8.1.6
   2 S-Adenosyl-L-methionine + S + Dethiobiotin => 2 L-Methionine + BIOT + 2 5'-Deoxyadenosine  (cytosol)

149. L-Histidinal:NAD+ oxidoreductase (rxn05934), EC 1.1.1.23
   2 NADH + H+ + L-Histidine => H2O + 2 NAD + L-Histidinal  (cytosol)

150. 2-oxoglutarate synthase (rev) (rxn05939), EC 1.2.7.3
   CO2 + H+ + Succinyl-CoA + Reducedferredoxin <=> CoA + 2-Oxoglutarate + Oxidizedferredoxin  (cytosol)

151. 4-Hydroxy-L-glutamate:2-oxoglutarate aminotransferase (rxn02339), EC 2.6.1.23, 2.6.1.1
   2-Oxoglutarate + 4-Hydroxy-L-glutamate <=> L-Glutamate + 4-Hydroxy-2-oxoglutarate  (cytosol)

152. 10-Formyltetrahydrofolate:L-glutamate ligase (ADP-forming) (rxn01210), EC 6.3.2.12, 6.3.2.17
   ATP + L-Glutamate + 10-Formyltetrahydrofolate => ADP + Phosphate + H+ + 10-Formyl-THF-L-glutamate  (cytosol)

153. 10-Formyltetrahydrofolyl L-glutamate:L-glutamate gamma-ligase (rxn06882), EC 6.3.2.17
   ATP + L-Glutamate + 10-Formyl-THF-L-glutamate => ADP + Phosphate + H+ + 10-Formyl-THF-polyglutamate  (cytosol)

154. (5-Glutamyl)-peptide:amino-acid 5-glutamyltransferase (rxn02792), EC 2.3.2.2
   L-Glutamate + H+ + L-3-Cyanoalanine => H2O + CO2 + gamma-Glutamyl-3-aminopropiononitrile  (cytosol)

155. (5-Glutamyl)-peptide:amino-acid 5-glutamyltransferase (rxn06528), EC 2.3.2.2
   H2O + R-S-Glutathione <=> L-Glutamate + R-S-Alanylglycine  (cytosol)

156. rxn11732, EC 1.1.1.95
   NADH + 2-Oxoglutarate + H+ => NAD + 2-Hydroxyglutarate  (cytosol)

157. (S)-2-Hydroxy-acid:oxygen 2-oxidoreductase (rxn05979), EC 1.1.3.15
   O2 + (S)-2-Hydroxyacid => H2O2 + 2-Oxo acid  (cytosol)

158. rxn05778, EC 1.4.1.1, 1.4.1.2, 1.4.1.3, 1.4.1.4, 1.4.1.5, 1.4.1.7, 1.4.1.8, 1.4.1.9, 1.4.1.10, 1.4.1.12, 1.4.1.15, 1.4.1.19, 1.4.1.20
   NADH + NH3 + 2-Oxo acid => H2O + NAD + alpha-Amino acid  (cytosol)

159. rxn05779, EC 1.4.1.1, 1.4.1.2, 1.4.1.3, 1.4.1.4, 1.4.1.5, 1.4.1.7, 1.4.1.8, 1.4.1.9, 1.4.1.10, 1.4.1.12, 1.4.1.15, 1.4.1.19, 1.4.1.20
   NADPH + NH3 + 2-Oxo acid => H2O + NADP + alpha-Amino acid  (cytosol)

160. acyl-[acyl-carrier-protein]:NAD+ oxidoreductase (rxn05994), EC 1.3.1.9
   NADH + H+ + trans-2,3-Dehydroacyl-[acyl-carrier protein] => NAD + Acyl-[acyl-carrier protein]  (cytosol)

161. Acyl-[acyl-carrier protein]:NADP+ oxidoreductase (A-specific) (rxn05995), EC 1.3.1.10, 1.3.1.39
   NADPH + H+ + trans-2,3-Dehydroacyl-[acyl-carrier protein] => NADP + Acyl-[acyl-carrier protein]  (cytosol)

162. NADH:ubiquinone oxidoreductase (rxn06108), EC 1.6.5.3
   NADH + H+ + Q => NAD + QH2  (cytosol)

163. UDPgalactose:beta-D-galactosyl-1,4-N-acetyl-D-glucosaminide (rxn06244), EC 2.4.1.87
   UDP-galactose + beta-D-Galactosyl-1,4-N-acetyl-D-glucosaminyl-R <=> UDP + alpha-D-Galactosyl-1,3-beta-D-galactosyl-1,4-N-acetyl-D- glucosaminyl-R  (cytosol)

164. rxn06285, EC 2.1.1.72
   S-Adenosyl-L-methionine + DNA adenine => S-Adenosyl-homocysteine + H+ + DNA 6-methylaminopurine  (cytosol)

165. tRNA-uridine uracilmutase (rxn06298), EC 5.4.99.12
   tRNA uridine => tRNA pseudouridine  (cytosol)

166. (3R)-3-Hydroxyacyl-CoA hydro-lyase (rxn06347), EC 4.2.1.17
   (R)-3-Hydroxyacyl-CoA <=> H2O + cis-2,3-Dehydroacyl-CoA  (cytosol)

167. tRNA-guanine:queuine tRNA-ribosyltransferase (rxn06485), EC 2.4.2.29
   Base Q + tRNA guanine => H+ + Guanine + tRNA queuine  (cytosol)

168. NADH:protein-disulfide oxidoreductase (rxn06525), EC 1.8.1.8
   NAD + Protein dithiol => NADH + H+ + Protein disulfide  (cytosol)

169. NADPH:protein-disulfide oxidoreductase (rxn06526), EC 1.8.1.8
   NADP + Protein dithiol <=> NADPH + H+ + Protein disulfide  (cytosol)

170. S-(2-Hydroxyacyl)glutathione hydrolase (rxn06584), EC 3.1.2.6
   H2O + S-(2-Hydroxyacyl)glutathione => GSH + 2-Hydroxy carboxylate  (cytosol)

171. (5-Glutamyl)-peptide:amino-acid 5-glutamyltransferase (rxn06608), EC 2.3.2.2
   H+ + Amino acid + (5-L-Glutamyl)-peptide <=> Peptide + 5-L-Glutamyl amino acid  (cytosol)

172. (5-Glutamyl)-peptide:amino-acid 5-glutamyltransferase (rxn06817), EC 2.3.2.2
   H+ + Se-Methylselenocysteine + (5-L-Glutamyl)-peptide <=> 5-L-Glutamyl-Se-methylselenocysteine + Peptide  (cytosol)

173. S-Adenosyl-L-methionine:protein-L-isoaspartate O-methyltransferase (rxn06614), EC 2.1.1.77
   S-Adenosyl-L-methionine + Protein L-isoaspartate => S-Adenosyl-homocysteine + Protein L-isoaspartate methyl ester  (cytosol)

174. rxn06889, EC 1.1.1.1
   cis-3-Chloro-2-propene-1-ol => 2 H+ + cis-3-Chloroallyl aldehyde  (cytosol)

175. rxn07056, EC 3.5.1.1, 3.5.1.2, 3.5.1.3, 3.5.1.4, 3.5.1.5, 3.5.1.6, 3.5.1.12, 3.5.1.19, 3.5.1.20, 3.5.1.29, 3.5.1.30, 3.5.1.35, 3.5.1.38, 3.5.1.42, 3.5.1.43, 3.5.1.44
   H2O + Amide => NH3 + Carboxylic acid  (cytosol)

176. rxn07059, EC 3.5.3.5, 3.5.3.6, 3.5.3.9, 3.5.3.12, 3.5.3.13
   NH3 + Amide => H2O + H+ + Amidines  (cytosol)

177. 3-oxoacyl-[acyl-carrier-protein] reductase (n-C12:1) (rxn07987), EC 1.1.1.100
   NADPH + H+ + 3-oxo-cis-dodec-5-enoyl-[acyl-carrier protein] => NADP + (R)-3-hydroxy-cis-dodec-5-enoyl-[acyl-carrier protein]  (cytosol)

178. 3-oxoacyl-[acyl-carrier-protein] reductase (n-C14:1) (rxn07989), EC 1.1.1.100
   NADPH + H+ + 3-oxo-cis-myristol-7-eoyl-[acyl-carrier protein] => NADP + (R)-3-hydroxy-cis-myristol-7-eoyl-[acyl-carrier protein]  (cytosol)

179. 3-oxoacyl-[acyl-carrier-protein] reductase (n-C16:1) (rxn07991), EC 1.1.1.100
   NADPH + H+ + 3-oxo-cis-palm-9-eoyl-[acyl-carrier protein] => NADP + (R)-3-hydroxy-cis-palm-9-eoyl-[acyl-carrier protein]  (cytosol)

180. 3-oxoacyl-[acyl-carrier-protein] reductase (n-C18:0) (rxn07992), EC 1.1.1.100
   NADPH + H+ + 3-Oxooctadecanoyl-[acyl-carrier protein] => NADP + R-3-Hydroxyoctadecanoyl-acyl-carrierprotein-  (cytosol)

181. 3-oxoacyl-[acyl-carrier-protein] reductase (n-C18:1) (rxn07993), EC 1.1.1.100
   NADPH + H+ + 3-oxo-cis-vacc-11-enoyl-[acyl-carrier protein] => NADP + (R)-3-hydroxy-cis-vacc-11-enoyl-[acyl-carrier protein]  (cytosol)

182. 3-oxoacyl-[acyl-carrier-protein] reductase (n-C4:0) (rxn07994), EC 1.1.1.100
   NADPH + H+ + Acetoacetyl-ACP => NADP + (R)-3-Hydroxyacyl-[acyl-carrier protein]  (cytosol)

183. 1-tetradecanoyl-sn-glycerol 3-phosphate O-acyltransferase (n-C12:0) (rxn08083), EC 2.3.1.51
   Dodecanoyl-ACP + 1-dodecanoyl-sn-glycerol 3-phosphate => ACP + 1,2-didodecanoyl-sn-glycerol 3-phosphate  (cytosol)

184. 1-tetradecanoyl-sn-glycerol 3-phosphate O-acyltransferase (n-C14:0) (rxn08084), EC 2.3.1.51
   Myristoyl-ACP + 1-tetradecanoyl-sn-glycerol 3-phosphate => ACP + 1,2-ditetradecanoyl-sn-glycerol 3-phosphate  (cytosol)

185. 1-hexadecanoyl-sn-glycerol 3-phosphate O-acyltransferase (n-C16:0) (rxn08086), EC 2.3.1.51
   Palmitoyl-ACP + 1-hexadecanoyl-sn-glycerol 3-phosphate => ACP + 1,2-dihexadecanoyl-sn-glycerol 3-phosphate  (cytosol)

186. allantoate amidohydrolase (rxn08114), EC 3.5.3.9
   2 H2O + 2 H+ + Allantoate => CO2 + 2 NH3 + Ureidoglycolate  (cytosol)

187. Amylomaltase (maltohexaose) (rxn08129), EC 2.4.1.25
   Maltose + Maltohexaose <=> D-Glucose + Maltoheptaose  (cytosol)

188. Biotin synthase (rxn08180), EC 2.8.1.6
   S-Adenosyl-L-methionine + S + Dethiobiotin => L-Methionine + H+ + BIOT + 5'-Deoxyadenosine  (cytosol)

189. diacylglycerol kinase (n-C12:0) (rxn08294), EC 2.7.1.107
   ATP + 1,2-Diacyl-sn-glycerol didodecanoyl => ADP + 1,2-didodecanoyl-sn-glycerol 3-phosphate  (cytosol)

190. diacylglycerol kinase (n-C14:0) (rxn08295), EC 2.7.1.107
   ATP + 1,2-Diacyl-sn-glycerol ditetradecanoyl => ADP + 1,2-ditetradecanoyl-sn-glycerol 3-phosphate  (cytosol)

191. diacylglycerol kinase (n-C14:1) (rxn08296), EC 2.7.1.107
   ATP + 1,2-Diacyl-sn-glycerol ditetradec-7-enoyl => ADP + 1,2-ditetradec-7-enoyl-sn-glycerol 3-phosphate  (cytosol)

192. diacylglycerol kinase (n-C16:0) (rxn08297), EC 2.7.1.107
   ATP + 1,2-Diacyl-sn-glycerol dihexadecanoyl => ADP + 1,2-dihexadecanoyl-sn-glycerol 3-phosphate  (cytosol)

193. diacylglycerol kinase (n-C16:1) (rxn08298), EC 2.7.1.107
   ATP + 1,2-Diacyl-sn-glycerol dihexadec-9-enoyl => ADP + 1,2-dihexadec-9-enoyl-sn-glycerol 3-phosphate  (cytosol)

194. diacylglycerol kinase (n-C18:0) (rxn08299), EC 2.7.1.107
   ATP + 1,2-Diacyl-sn-glycerol dioctadecanoyl => ADP + 1,2-dioctadecanoyl-sn-glycerol 3-phosphate  (cytosol)

195. diacylglycerol kinase (n-C18:1) (rxn08300), EC 2.7.1.107
   ATP + 1,2-Diacyl-sn-glycerol dioctadec-11-enoyl => ADP + 1,2-dioctadec-11-enoyl-sn-glycerol 3-phosphate  (cytosol)

196. enoyl-[acyl-carrier-protein] reductase (NADH) (n-C12:1) (rxn08386), EC 1.3.1.9
   NADH + H+ + trans-3-cis-5-dodecenoyl-[acyl-carrier protein] => NAD + cis-dodec-5-enoyl-[acyl-carrier protein]  (cytosol)

197. enoyl-[acyl-carrier-protein] reductase (NADPH) (n-C12:1) (rxn08387), EC 1.3.1.10
   NADPH + H+ + trans-3-cis-5-dodecenoyl-[acyl-carrier protein] => NADP + cis-dodec-5-enoyl-[acyl-carrier protein]  (cytosol)

198. enoyl-[acyl-carrier-protein] reductase (NADH) (n-C14:1) (rxn08390), EC 1.3.1.9
   NADH + H+ + trans-3-cis-7-myristoleoyl-[acyl-carrier protein] => NAD + Tetradecenoyl-ACP  (cytosol)

199. enoyl-[acyl-carrier-protein] reductase (NADPH) (n-C14:1) (rxn08391), EC 1.3.1.10
   NADPH + H+ + trans-3-cis-7-myristoleoyl-[acyl-carrier protein] => NADP + Tetradecenoyl-ACP  (cytosol)

200. enoyl-[acyl-carrier-protein] reductase (NADH) (n-C16:1) (rxn08394), EC 1.3.1.9
   NADH + H+ + trans-3-cis-9-palmitoleoyl-[acyl-carrier protein] => NAD + Hexadecenoyl-ACP  (cytosol)

201. 1-hexadec-7-enoyl-sn-glycerol 3-phosphate O-acyltransferase (n-C16:1) (rxn08087), EC 2.3.1.51
   Hexadecenoyl-ACP + 1-hexadec-9-enoyl-sn-glycerol 3-phosphate => ACP + 1,2-dihexadec-9-enoyl-sn-glycerol 3-phosphate  (cytosol)

202. enoyl-[acyl-carrier-protein] reductase (NADPH) (n-C16:1) (rxn08395), EC 1.3.1.10
   NADPH + H+ + trans-3-cis-9-palmitoleoyl-[acyl-carrier protein] => NADP + Hexadecenoyl-ACP  (cytosol)

203. enoyl-[acyl-carrier-protein] reductase (NADH) (n-C18:0) (rxn08396), EC 1.3.1.9
   NADH + H+ + trans-octadec-2-enoyl-[acyl-carrier protein] => NAD + Octadecanoyl-ACP  (cytosol)

204. 1-octadecanoyl-sn-glycerol 3-phosphate O-acyltransferase (n-C18:0) (rxn08088), EC 2.3.1.51
   Octadecanoyl-ACP + 1-octadecanoyl-sn-glycerol 3-phosphate => ACP + 1,2-dioctadecanoyl-sn-glycerol 3-phosphate  (cytosol)

205. enoyl-[acyl-carrier-protein] reductase (NADPH) (n-C18:0) (rxn08397), EC 1.3.1.10
   NADPH + H+ + trans-octadec-2-enoyl-[acyl-carrier protein] => NADP + Octadecanoyl-ACP  (cytosol)

206. enoyl-[acyl-carrier-protein] reductase (NADH) (n-C18:1) (rxn08398), EC 1.3.1.9
   NADH + H+ + trans-3-cis-11-vacceoyl-[acyl-carrier protein] => NAD + Octadecenoyl-ACP  (cytosol)

207. enoyl-[acyl-carrier-protein] reductase (NADPH) (n-C18:1) (rxn08399), EC 1.3.1.10
   NADPH + H+ + trans-3-cis-11-vacceoyl-[acyl-carrier protein] => NADP + Octadecenoyl-ACP  (cytosol)

208. 3-hydroxyacyl-CoA dehydratase (3-hydroxyoctadecanoyl-CoA) (rxn08413), EC 4.2.1.17
   H2O + (2E)-Octadecenoyl-CoA => (S)-3-Hydroxyoctadecanoyl-CoA  (cytosol)

209. fatty-acid-CoA ligase (decanoate transport via vectoral Co-A coupling) (rxn08448), EC 6.2.1.3
   ATP + CoA + H+ + Decanoate => PPi + AMP + Decanoyl-CoA  (cytosol)

210. fatty-acid-CoA ligase (dodecanoate transport via vectoral Co-A coupling) (rxn08449), EC 6.2.1.3
   ATP + CoA + H+ + ddca => PPi + AMP + Lauroyl-CoA  (cytosol)

211. fatty-acid-CoA ligase (tetradecenoate transport via vectoral Co-A coupling) (rxn08451), EC 6.2.1.3
   ATP + CoA + H+ + tetradecenoate => PPi + AMP + Tetradecenoyl-CoA  (cytosol)

212. fatty-acid-CoA ligase (hexadecenoate transport via vectoral Co-A coupling) (rxn08453), EC 6.2.1.3
   ATP + CoA + H+ + hexadecenoate => PPi + AMP + Hexadecenoyl-CoA  (cytosol)

213. fatty-acid-CoA ligase (octadecanoate transport via vectoral Co-A coupling) (rxn08454), EC 6.2.1.3
   ATP + CoA + H+ + ocdca => PPi + AMP + strcoa  (cytosol)

214. stearoyl-1-acylglycerol-3-phosphate O-acyltransferase (rxn10213), EC 2.3.1.51
   strcoa + 1-octadecanoyl-sn-glycerol 3-phosphate => CoA + 1,2-dioctadecanoyl-sn-glycerol 3-phosphate  (cytosol)

215. fatty-acid-CoA ligase (octadecenoate transport via vectoral Co-A coupling) (rxn08455), EC 6.2.1.3
   ATP + CoA + H+ + octadecenoate => PPi + AMP + Octadecenoyl-CoA  (cytosol)

216. fatty-acid-CoA ligase (hexanoate transport via vectoral Co-A coupling) (rxn08456), EC 6.2.1.3
   ATP + CoA + H+ + Hexanoate => PPi + AMP + Hexanoyl-CoA  (cytosol)

217. fatty-acid-CoA ligase (octanoate transport via vectoral Co-A coupling) (rxn08457), EC 6.2.1.3
   ATP + CoA + H+ + octanoate => PPi + AMP + Octanoyl-CoA  (cytosol)

218. Glycerophosphodiester phosphodiesterase (Glycerophosphoserine) (rxn08668), EC 3.1.4.46
   H2O + Glycerophosphoserine => L-Serine + Glycerol-3-phosphate  (cytosol)

219. Phosphatidylserine syntase (n-C12:0) (rxn09205), EC 2.7.8.8
   L-Serine + CDP-1,2-didodecanoylglycerol => CMP + H+ + phosphatidylserine didodecanoyl  (cytosol)

220. Phosphatidylserine decarboxylase (n-C12:0) (rxn09197), EC 4.1.1.65
   2 H+ + phosphatidylserine didodecanoyl <=> CO2 + phosphatidylethanolamine didodecanoyl  (cytosol)

221. Phosphatidylserine syntase (n-C14:0) (rxn09206), EC 2.7.8.8
   L-Serine + CDP-1,2-ditetradecanoylglycerol => CMP + H+ + phosphatidylserine ditetradecanoyl  (cytosol)

222. Phosphatidylserine decarboxylase (n-C14:0) (rxn09198), EC 4.1.1.65
   2 H+ + phosphatidylserine ditetradecanoyl <=> CO2 + phosphatidylethanolamine ditetradecanoyl  (cytosol)

223. Phosphatidylserine syntase (n-C14:1) (rxn09207), EC 2.7.8.8
   L-Serine + CDP-1,2-ditetradec-7-enoylglycerol => CMP + H+ + phosphatidylserine ditetradec-7-enoyl  (cytosol)

224. Phosphatidylserine decarboxylase (n-C14:1) (rxn09199), EC 4.1.1.65
   2 H+ + phosphatidylserine ditetradec-7-enoyl <=> CO2 + phosphatidylethanolamine ditetradec-7-enoyl  (cytosol)

225. Phosphatidylserine syntase (n-C16:0) (rxn09208), EC 2.7.8.8
   L-Serine + CDP-1,2-dihexadecanoylglycerol => CMP + H+ + phosphatidylserine dihexadecanoyl  (cytosol)

226. Phosphatidylserine decarboxylase (n-C16:0) (rxn09200), EC 4.1.1.65
   2 H+ + phosphatidylserine dihexadecanoyl <=> CO2 + phosphatidylethanolamine dihexadecanoyl  (cytosol)

227. Phosphatidylserine syntase (n-C16:1) (rxn09209), EC 2.7.8.8
   L-Serine + CDP-1,2-dihexadec-9-enoylglycerol => CMP + H+ + phosphatidylserine dihexadec-9-enoyl  (cytosol)

228. Phosphatidylserine decarboxylase (n-C16:1) (rxn09201), EC 4.1.1.65
   2 H+ + phosphatidylserine dihexadec-9-enoyl <=> CO2 + phosphatidylethanolamine dihexadec-9enoyl  (cytosol)

229. Phosphatidylserine syntase (n-C18:0) (rxn09210), EC 2.7.8.8
   L-Serine + CDP-1,2-dioctadecanoylglycerol => CMP + H+ + phosphatidylserine dioctadecanoyl  (cytosol)

230. Phosphatidylserine decarboxylase (n-C18:0) (rxn09202), EC 4.1.1.65
   2 H+ + phosphatidylserine dioctadecanoyl <=> CO2 + phosphatidylethanolamine dioctadecanoyl  (cytosol)

231. Phosphatidylserine syntase (n-C18:1) (rxn09211), EC 2.7.8.8
   L-Serine + CDP-1,2-dioctadec-11-enoylglycerol => CMP + H+ + phosphatidylserine dioctadec-11-enoyl  (cytosol)

232. Phosphatidylserine decarboxylase (n-C18:1) (rxn09203), EC 4.1.1.65
   2 H+ + phosphatidylserine dioctadec-11-enoyl <=> CO2 + phosphatidylethanolamine dioctadec-11-enoyl  (cytosol)

233. Phosphatidylserine syntase (Ecoli) (rxn10111), EC 2.7.8.8
   L-Serine + CDP-diacylglycerol => CMP + phosphatidylserine (Ecoli)  (cytosol)

234. Phosphatidylserine decarboxylase (Ecoli) (rxn10110), EC 4.1.1.65
   H+ + phosphatidylserine (Ecoli) => CO2 + Phosphatidylethanolamine (Ecoli)  (cytosol)

235. isoheptadecanoyl-CDPdiacylglycerol-serine O-phosphatidyltransferase (rxn10226), EC 2.7.8.8
   L-Serine + CDP-1,2-diisoheptadecanoylglycerol => CMP + H+ + Diisoheptadecanoylphosphatidylserine  (cytosol)

236. anteisoheptadecanoyl-CDPdiacylglycerol-serine O-phosphatidyltransferase (rxn10227), EC 2.7.8.8
   L-Serine + CDP-1,2-dianteisoheptadecanoylglycerol => CMP + H+ + Dianteisoheptadecanoylphosphatidylserine  (cytosol)

237. isotetradecanoyl-CDPdiacylglycerol-serine O-phosphatidyltransferase (rxn10228), EC 2.7.8.8
   L-Serine + CDP-1,2-diisotetradecanoylglycerol => CMP + H+ + Diisotetradecanoylphosphatidylserine  (cytosol)

238. isopentadecanoyl-CDPdiacylglycerol-serine O-phosphatidyltransferase (rxn10229), EC 2.7.8.8
   L-Serine + CDP-1,2-diisopentadecanoylglycerol => CMP + H+ + Diisopentadecanoylphosphatidylserine  (cytosol)

239. anteisopentadecanoyl-CDPdiacylglycerol-serine O-phosphatidyltransferase (rxn10230), EC 2.7.8.8
   L-Serine + CDP-1,2-dianteisopentadecanoylglycerol => CMP + H+ + Dianteisopentadecanoylphosphatidylserine  (cytosol)

240. isohexadecanoyl-CDPdiacylglycerol-serine O-phosphatidyltransferase (rxn10231), EC 2.7.8.8
   L-Serine + CDP-1,2-diisohexadecanoylglycerol => CMP + H+ + Diisohexadecanoylphosphatidylserine  (cytosol)

241. Glycerophosphodiester phosphodiesterase (Glycerophosphoglycerol) (rxn08669), EC 3.1.4.46
   H2O + Glycerophosphoglycerol => Glycerol-3-phosphate + Glycerol  (cytosol)

242. L-Lactate dehydrogenase (ubiquinone) (rxn08792), EC 1.1.2.3
   L-Lactate + Ubiquinone-8 => Pyruvate + Ubiquinol-8  (cytosol)

243. L-Lactate dehydrogenase (menaquinone) (rxn08793), EC 1.1.2.3
   L-Lactate + Menaquinone 8 => Pyruvate + Menaquinol 8  (cytosol)

244. Lysyl-tRNA synthetase (rxn08857), EC 6.1.1.6
   ATP + L-Lysine + H+ + tRNA(Lys) => PPi + AMP + L-Lysine-tRNA (Lys)  (cytosol)

245. murein L,D-carboxypeptidase (murein5px4p) (periplasm) (rxn08926), EC 3.4.17.13
   H2O + two disacharide linked murein units, pentapeptide crosslinked tetrapeptide (A2pm->D-ala) (middle of chain) <=> Ala-Ala + two disacharide linked murein units, tripeptide crosslinked tetrapeptide (A2pm->D-ala) (middle of chain)  (cytosol)

246. murein L,D-carboxypeptidase (murein5p5p) (periplasm) (rxn08928), EC 3.4.17.13
   H2O + two linked disacharide pentapeptide murein units (uncrosslinked, middle of chain) <=> Ala-Ala + two linked disacharide pentapeptide and tripeptide murein units (uncrosslinked, middle of chain)  (cytosol)

247. 5'-nucleotidase (dIMP) (rxn09010), EC 3.1.3.5
   H2O + dIMP => Phosphate + H+ + Deoxyinosine  (cytosol)

248. polyphosphate kinase (rxn09176), EC 2.7.4.1
   ATP + Phosphate + H+ <=> ADP + PPi  (cytosol)

249. UDP-N-acetyl-D-glucosamine pyrophosphohydrolase (periplasm) (rxn09341), EC 3.6.1.45
   H2O + UDP-N-acetylglucosamine => UMP + N-Acetyl-D-glucosamine1-phosphate  (cytosol)

250. UDPgalactose pyrophosphohydrolase (rxn09348), EC 3.6.1.45
   H2O + UDP-galactose => UMP + D-Galactose 1-phosphate  (cytosol)

251. UDP-D-glucuronate pyrophosphohydrolase (periplasm) (rxn09355), EC 3.6.1.45
   H2O + UDPglucuronate => UMP + D-Glucuronate 1-phosphate  (cytosol)

252. 1,4-alpha-glucan branching enzyme (rxn09399), EC 2.4.1.18
   Amylose <=> Glycogen  (cytosol)

253. 1,4-alpha-glucan branching enzyme (glycogen -> bglycogen) (rxn08605), EC 2.4.1.18
   Glycogen <=> branching glycogen  (cytosol)

254. fatty-acid--CoA ligase (n-C26:0), peroxisomal (rxn09445), EC 6.2.1.3
   ATP + CoA + H+ + hexacosanoate => PPi + AMP + Hexacosanoyl-CoA  (cytosol)

255. fatty-acid--CoA ligase (n-C24:0), peroxisomal (rxn09446), EC 6.2.1.3
   ATP + CoA + H+ + tetracosanoate => PPi + AMP + Lignoceroyl-CoA  (cytosol)

256. fatty-acid--CoA ligase (octadecynoate) (rxn09447), EC 6.2.1.3
   ATP + CoA + H+ + octadecynoate => PPi + AMP + Octadecynoyl-CoA  (cytosol)

257. 3-hydroxyacyl-CoA dehydratase (3-hydroxyhexacosyl-CoA), peroxisomal (rxn09473), EC 4.2.1.17
   H2O + trans-Hexacos-2-enoyl-CoA <=> (S)-3-Hydroxyhexacosyl-CoA  (cytosol)

258. NADH dehydrogenase, mitochondrial (rxn09523), EC 1.6.99.3
   NADH + H+ + Ubiquinone-6 => NAD + Ubiquinol-6  (cytosol)

259. biotin synthase (rxn09531), EC 2.8.1.6
   S + Dethiobiotin => 2 H+ + BIOT  (cytosol)

260. ATP adenylyltransferase (rxn09564), EC 2.7.7.53
   GDP + GTP <=> Phosphate + H+ + GppppG  (cytosol)

261. ATP adenylyltransferase (rxn09565), EC 2.7.7.53
   Phosphate + H+ + P1-(5'-adenosyl),P4-(5'-guanosyl) tetraphosphate => ADP + GTP  (cytosol)

262. thiamin diphosphatase, extracellular (rxn09632), EC 3.1.3.2
   2 H2O + TPP => 2 Phosphate + 2 H+ + Thiamin  (cytosol)

263. 4-amino-5-hydroxymethyl-2-methylpyrimidine synthetase (rxn09633)
   AIR => Phosphate + Glycolaldehyde + Toxopyrimidine  (cytosol)

264. dihydroxy-acid dehydratase (2,3-dihydroxy-3-methylpentanoate) (rxn09889), EC 4.2.1.9
   2,3-Dihydroxy-3-methylvalerate => H2O + (R)-2-Oxo-3-methylpentanoate  (cytosol)

265. alpha-amylase (rxn09952), EC 3.2.1.1
   Starch <=> Dextrin  (cytosol)

266. fatty-acid--CoA ligase (Iso-C16:1) (rxn10019), EC 6.2.1.3
   ATP + CoA + Fatty acid (Iso-C16:1) => PPi + AMP + Iso-C16:1 CoA  (cytosol)

267. fatty-acid--CoA ligase (anteiso-C17:1) (rxn10020), EC 6.2.1.3
   ATP + CoA + Fatty acid (Anteiso-C17:1) => PPi + AMP + Anteiso-C17:1 CoA  (cytosol)

268. fatty-acid--CoA ligase (Iso-C17:1) (rxn10021), EC 6.2.1.3
   ATP + CoA + Fatty acid (Iso-C17:1) => PPi + AMP + Iso-C17:1 CoA  (cytosol)

269. NAD kinase (GTP) (rxn10056), EC 2.7.1.23
   NAD + GTP => NADP + GDP  (cytosol)

270. NAD kinase (dGTP) (rxn10058), EC 2.7.1.23
   NAD + dGTP => NADP + dGDP  (cytosol)

271. NAD kinase (dTTP) (rxn10060), EC 2.7.1.23
   NAD + TTP => NADP + dTDP  (cytosol)

272. 2,3-diketo-5-methylthio-1-phosphopentane degradation reaction (rxn10075)
   3 H2O + 2,3-diketo5-methylthio-1-phosphopentane => Phosphate + Formate + 7 H+ + 4-methylthio 2-oxobutyrate  (cytosol)

273. Phosphatidylglycerol phosphate phosphatase (Ecoli) (rxn10107), EC 3.1.3.27
   H2O + Phosphatidylglycerophosphate => Phosphate + H+ + Phospatidylglycerol (Ecoli)  (cytosol)

274. palmitoyl-1-acylglycerol-3-phosphate O-acyltransferase (rxn10211), EC 2.3.1.51
   Palmitoyl-CoA + 1-hexadecanoyl-sn-glycerol 3-phosphate => CoA + 1,2-dihexadecanoyl-sn-glycerol 3-phosphate  (cytosol)

275. isoheptadecanoyl-phosphatidylserine decarboxylase (rxn10232), EC 4.1.1.65
   CO2 + Diisoheptadecanoylphosphatidylethanolamine => 2 H+ + Diisoheptadecanoylphosphatidylserine  (cytosol)

276. anteisoheptadecanoyl-phosphatidylserine decarboxylase (rxn10233), EC 4.1.1.65
   CO2 + Dianteisoheptadecanoylphosphatidylethanolamine => 2 H+ + Dianteisoheptadecanoylphosphatidylserine  (cytosol)

277. isotetradecanoyl-phosphatidylserine decarboxylase (rxn10234), EC 4.1.1.65
   CO2 + Diisotetradecanoylphosphatidylethanolamine => 2 H+ + Diisotetradecanoylphosphatidylserine  (cytosol)

278. isopentadecanoyl-phosphatidylserine decarboxylase (rxn10235), EC 4.1.1.65
   CO2 + Diisopentadecanoylphosphatidylethanolamine => 2 H+ + Diisopentadecanoylphosphatidylserine  (cytosol)

279. anteisopentadecanoyl-phosphatidylserine decarboxylase (rxn10236), EC 4.1.1.65
   CO2 + Dianteisopentadecanoylphosphatidylethanolamine => 2 H+ + Dianteisopentadecanoylphosphatidylserine  (cytosol)

280. isohexadecanoyl-phosphatidylserine decarboxylase (rxn10237), EC 4.1.1.65
   CO2 + Diisohexadecanoylphosphatidylethanolamine => 2 H+ + Diisohexadecanoylphosphatidylserine  (cytosol)

281. isoheptadecanoyl-Diacylglycerol kinase (rxn10253), EC 2.7.1.107
   ATP + 1,2-Diisoheptadecanoyl-sn-glycerol => ADP + 1,2-diisoheptadecanoyl-sn-glycerol 3-phosphate  (cytosol)

282. anteisoheptadecanoyl-Diacylglycerol kinase (rxn10254), EC 2.7.1.107
   ATP + 1,2-Dianteisoheptadecanoyl-sn-glycerol => ADP + 1,2-dianteisoheptadecanoyl-sn-glycerol 3-phosphate  (cytosol)

283. isotetradecanoyl-Diacylglycerol kinase (rxn10255), EC 2.7.1.107
   ATP + 1,2-Diisotetradecanoyl-sn-glycerol => ADP + 1,2-diisotetradecanoyl-sn-glycerol 3-phosphate  (cytosol)

284. isopentadecanoyl-Diacylglycerol kinase (rxn10256), EC 2.7.1.107
   ATP + 1,2-Diisopentadecanoyl-sn-glycerol => ADP + 1,2-diisopentadecanoyl-sn-glycerol 3-phosphate  (cytosol)

285. anteisopentadecanoyl-Diacylglycerol kinase (rxn10257), EC 2.7.1.107
   ATP + 1,2-Dianteisopentadecanoyl-sn-glycerol => ADP + 1,2-dianteisopentadecanoyl-sn-glycerol 3-phosphate  (cytosol)

286. isohexadecanoyl-Diacylglycerol kinase (rxn10258), EC 2.7.1.107
   ATP + 1,2-Diisohexadecanoyl-sn-glycerol => ADP + 1,2-diisohexadecanoyl-sn-glycerol 3-phosphate  (cytosol)

287. fatty-acid--CoA ligase (Iso-C14:0) (rxn10404), EC 6.2.1.3
   ATP + CoA + H+ + fa1 => PPi + AMP + Iso-C14:0 CoA  (cytosol)

288. fatty-acid--CoA ligase (anteiso-C15:0) (rxn10405), EC 6.2.1.3
   ATP + CoA + H+ + fa4 => PPi + AMP + Anteiso-C15:0 CoA  (cytosol)

289. fatty-acid--CoA ligase (Iso-C15:0) (rxn10406), EC 6.2.1.3
   ATP + CoA + H+ + fa3 => PPi + AMP + Iso-C15:0 CoA  (cytosol)

290. fatty-acid--CoA ligase (Iso-C16:0) (rxn10407), EC 6.2.1.3
   ATP + CoA + H+ + fa6 => PPi + AMP + Iso-C16:0 CoA  (cytosol)

291. fatty-acid--CoA ligase (anteiso-C17:0) (rxn10408), EC 6.2.1.3
   ATP + CoA + H+ + fa12 => PPi + AMP + Anteiso-C17:0 CoA  (cytosol)

292. fatty-acid--CoA ligase (Iso-C17:0) (rxn10409), EC 6.2.1.3
   ATP + CoA + H+ + fa11 => PPi + AMP + Iso-C17:0 CoA  (cytosol)

293. S-Adenosyl-L-methionine:tRNA (guanine-N1-)-methyltransferase (rxn11548), EC 2.1.1.31
   S-Adenosyl-L-methionine + tRNA guanine => S-Adenosyl-homocysteine + H+ + tRNA containing N1-methylguanine  (cytosol)

294. S-Adenosyl-L-methionine:tRNA (guanosine-2'-O-)-methyltransferase (rxn11564), EC 2.1.1.34
   S-Adenosyl-L-methionine + tRNA guanine => S-Adenosyl-homocysteine + H+ + tRNA containing 2'-O-methylguanosine  (cytosol)

295. 4-(phosphonooxy)threonine:NAD oxidoreductase (rxn11663), EC 1.1.1.262
   NAD + 4-(Phosphonooxy)-threonine <=> NADH + CO2 + 3-Amino-2-oxopropyl phosphate  (cytosol)

296. ferrochelatase (rxn12218)
   Fe2+ + Protoporphyrin <=> Heme + 2 H+  (cytosol)

297. 3-Hydroxybutyryl-CoA-hydratase (rxn13420)
   H2O + Crotonyl-CoA <=> 3-Hydroxybutyryl-CoA  (cytosol)

298. 3-Hydroxybutyryl-CoA-reductase (rxn13421)
   NAD + 3-Hydroxybutyryl-CoA <=> NADH + H+ + Acetoacetyl-CoA  (cytosol)

299. D-lactate dehydrogenase (rxn13717), EC 1.1.2.4
   D-Lactate + Menaquinone 7 => Pyruvate + mql7  (cytosol)

300. D-lactate dehydrogenase (rxn13718), EC 1.1.2.4
   D-Lactate + methylmenaquinone 7 => Pyruvate + methymenaquinol 7  (cytosol)

301. L-Lactate dehydrogenase (menaquinone-7) (rxn13719), EC 1.1.2.3
   L-Lactate + Menaquinone 7 => Pyruvate + mql7  (cytosol)

302. L-Lactate dehydrogenase (methylmenaquinone-7) (rxn13720), EC 1.1.2.3
   L-Lactate + methylmenaquinone 7 => Pyruvate + methymenaquinol 7  (cytosol)

303. NADH dehydrogenase (methylmenaquinone7 & no proton) (rxn13728), EC 1.6.99.3
   NADH + H+ + methylmenaquinone 7 => NAD + methymenaquinol 7  (cytosol)

304. proline oxidase (rxn13741), EC 1.5.1.2
   L-Proline + Ubiquinone-8 => H+ + 1-Pyrroline-5-carboxylate + Ubiquinol-8  (cytosol)

305. Peptidoglycan subunit synthesis (rxn13936)
   2 Undecaprenyl-diphospho-N-acetylmuramoyl--N-acetylglucosamine-L-ala-D-glu-meso-2-6-diaminopimeloyl-D-ala-D-ala => 2 H+ + 2 Bactoprenyl diphosphate + two linked disacharide pentapeptide murein units (uncrosslinked, middle of chain)  (cytosol)

306. [enzyme]-S-sulfanylcysteine:tRNA-uridine sulfurtransferase(ATP-hydrolysing) (rxn14132), EC 2.8.1.4
   ATP + tRNA uridine + C15812 <=> PPi + AMP + C15811 + tRNA containing s2U  (cytosol)

307. S-Adenosyl-L-methionine:protein-L-glutamate O-methyltransferase (rxn06195), EC 2.1.1.80
   S-Adenosyl-L-methionine + Protein glutamate => S-Adenosyl-homocysteine + Protein glutamate methyl ester  (cytosol)

308. Protein-L-glutamate-O4-methyl-ester acylhydrolase (rxn06196), EC 3.1.1.61
   H2O + Protein glutamate methyl ester <=> H+ + Methanol + Protein glutamate  (cytosol)

309. indolepyruvate ferredoxin oxidoreductase (hydroxyphenylpyvurate) (rxn10563)
   CoA + p-hydroxyphenylpyruvate + 2 ferredoxin (oxidized) 2[4Fe-4S] <=> CO2 + H+ + 4-Hydroxyphenylacetyl-CoA + 2 ferredoxin (reduced) 2[4Fe-4S]  (cytosol)

310. Ech Hydrogenase (rxn13768)
   ferredoxin (reduced) 2[4Fe-4S] <=> ferredoxin (oxidized) 2[4Fe-4S]  (cytosol)